One subsystem of 131111.13 (emmamglass/PATHGENN), a genome-scale metabolic model of Schaalia turicensis: 5 reactions and 9 genes.
The model file names no subsystems; reactions are grouped by the subsystem or pathway that their identifiers have in BiGG, VMH, KEGG or MetaCyc, so a group may be only a fragment of its pathway.
The model names genes by KEGG entries, such as erl:AOC36_10260. These are probably homologs, not this organism's own genes.

- Glyceride + H2O ⇌ Carboxylic acid + Glycerol + H+ in the cytosol. Monoacylglycerol Acylhydrolase (EC 3.1.1.23, 3.1.1.79), encoded by erl:AOC36_10260 or hau:Haur_2956 or has:Halsa_0899.
- ATP + Glycerol ⇌ ADP + H+ + Glycerol-3-phosphate in the cytosol. ATP:glycerol 3-phosphotransferase (EC 2.7.1.30), encoded by ard:AXF14_06890.
- Glycerol-3-phosphate + H2O → Glycerol + Phosphate in the cytosol. Sn-Glycerol-3-Phosphate Phosphohydrolase (EC 3.1.3.21), encoded by soo:FBF35_04930.
- Triglyceride + CoA ⇌ Acyl-CoA + 1,2-Diacyl-sn-glycerol in the cytosol. Acyl-Coa:1,2-Diacyl-Sn-Glycerol O-Acyltransferase (EC 2.3.1.20), encoded by psuu:Psuf_090640.
- 1,2-Diacyl-sn-glycerol + ATP ⇌ 1,2-diacyl-sn-glycerol 3-phosphate + ADP + H+ in the cytosol. ATP:1,2-diacylglycerol 3-phosphotransferase (EC 2.7.1.107), encoded by amy:ADJ76_08135 or soo:FBF35_03810 or apr:Apre_0330.

Genes: erl:AOC36_10260, hau:Haur_2956, has:Halsa_0899, amy:ADJ76_08135, soo:FBF35_03810, apr:Apre_0330, psuu:Psuf_090640, ard:AXF14_06890, soo:FBF35_04930

Subsystem: Glycerolipid metabolism